# Nucleotide excision repair - Cellulomonas palmilytica
KEGG pathway cpal03420
Organism: Cellulomonas palmilytica (Prokaryotes > Bacteria > Actinomycetota > Cellulomonas)
The steps and any description are KEGG's general ones. This genome's genes are matched to them by orthology.
Class: Genetic Information Processing > Replication and repair

Genes
  mfd (F1D97_06760): transcription-repair coupling factor [K03723; EC 5.6.2.4]
  uvrA (F1D97_11870): excinuclease ABC subunit UvrA [K03701]
  uvrB (F1D97_11915): excinuclease ABC subunit UvrB [K03702]
  uvrC (F1D97_11860): excinuclease ABC subunit UvrC [K03703]
  F1D97_15330: ATP-dependent DNA helicase UvrD2 [K03657; EC 5.6.2.4]
  F1D97_15350: ATP-dependent helicase [K03657; EC 5.6.2.4]
  pcrA (F1D97_15660): DNA helicase PcrA [K03657; EC 5.6.2.4]
  polA (F1D97_11955): DNA polymerase I [K02335; EC 2.7.7.7]
  ligA (F1D97_08040): NAD-dependent DNA ligase LigA [K01972; EC 6.5.1.2]
  F1D97_05930: DEAD/DEAH box helicase [K10843; EC 5.6.2.4]
